1,2-propanediol degradation in Paenibacillus beijingensis

Class: Polyol metabolism. Proteins placed by automatic annotation (unreviewed entries).

Member: phosphate propanoyltransferase (EC 2.3.1.222). Genes: VN24_21265 (A0A0D5NN10)
  propanoyl-CoA + phosphate = propanoyl phosphate + CoA [RHEA:28046]
